Organism: Secale cereale
Source: MapMan bin assignment (PLAZA 5.0)

Genes assigned to this bin (1):
- GWHGASIY008417

MapMan bin: Cell cycle organisation > mitosis and meiosis > sister chromatid separation > cohesin loading > SCC2-SCC4 adherin complex > adherin (SCC2)
Identifier: 13.3.4.2.1.1
Parent bin: Cell cycle organisation > mitosis and meiosis > sister chromatid separation > cohesin loading > SCC2-SCC4 adherin complex
